Lysosome - Anopheles arabiensis
KEGG pathway aara04142
Organism: Anopheles arabiensis (Eukaryotes > Animals > Insects > Diptera)
Genes are placed on KEGG's reference pathway by orthology. The organism may not use every step.
Class: Cellular Processes > Transport and catabolism

[Genes]
120893769: LOW QUALITY PROTEIN: clathrin heavy chain-like [K04646]
120908362: LOW QUALITY PROTEIN: clathrin heavy chain-like [K04646]
AP-2alpha (120899942): AP-2 complex subunit alpha [K11824]
AP-2mu (120894066): AP-2 complex subunit mu [K11826]
AP-2sigma (120893359): AP-2 complex subunit sigma [K11827]
garnet (120905717): AP-3 complex subunit delta [K12396]
rb (120898890): AP-3 complex subunit beta-2 [K12397]
carmine (120896138): AP-3 complex subunit mu-2 [K12398]
or (120908735): AP-3 complex subunit sigma-2 [K12399]
Blos1 (120903321): biogenesis of lysosome-related organelles complex 1 subunit 1 [K20185]
Blos2 (120893883): biogenesis of lysosome-related organelles complex 1 subunit 2 [K16750]
Blos4 (120895477): biogenesis of lysosome-related organelles complex 1 subunit 4 [K08366]
Pldn (120904708): biogenesis of lysosome-related organelles complex 1 subunit 6 [K20188]
Snapin (120900546): SNAPIN protein homolog [K20002]
120902175: synaptosomal-associated protein 29-like [K08509]
Syx17 (120895829): syntaxin-17 [K08491]
120895845: formylglycine-generating enzyme [K13444; EC 1.8.3.7]
Gnptab (120901355): N-acetylglucosamine-1-phosphotransferase subunits alpha/beta [K08239; EC 2.7.8.17]
Lerp (120905707): cation-independent mannose-6-phosphate receptor [K06564]
120897277: AP-1 complex subunit gamma-1-like [K12391]
AP-1gamma (120901766): AP-1 complex subunit gamma-1 isoform X1 [K12391]
AP-1-2beta (120893216): AP-1 complex subunit beta-1 isoform X1 [K12392]
AP-1mu (120903143): AP-1 complex subunit mu-1 [K12393]
AP-1sigma (120908407): AP-1 complex subunit sigma-2 isoform X1 [K12394]
Gga (120903137): ADP-ribosylation factor-binding protein GGA1 isoform X1 [K12404]
120904967: spatacsin [K19026]
Sptz (120908424): zinc finger FYVE domain-containing protein 26 homolog [K19027]
Cln3 (120896250): battenin [K12389]
Vps29 (120895983): vacuolar protein sorting-associated protein 29 [K18467]
Vps35 (120897115): vacuolar protein sorting-associated protein 35 isoform X1 [K18468]
Vps26 (120898642): endochitinase A [K18466]
Rab7 (120896024): ras-related protein Rab-7a [K07897; EC 3.6.5.2]
120895218: V-type proton ATPase catalytic subunit A [K02145; EC 7.1.2.2]
Vha55 (120904787): V-type proton ATPase subunit B [K02147]
Vha44 (120897026): V-type proton ATPase subunit C [K02148]
120903306: V-type proton ATPase subunit D 1 [K02149]
Vha26 (120902102): V-type proton ATPase subunit E [K02150]
Vha14-1 (120895381): V-type proton ATPase subunit F [K02151]
Vha13 (120896332): V-type proton ATPase subunit G [K02152]
120897598: V-type proton ATPase subunit G-like [K02152]
VhaSFD (120902402): V-type proton ATPase subunit H isoform X1 [K02144]
120894662: V-type proton ATPase 116 kDa subunit a1-like [K02154]
120898074: V-type proton ATPase 116 kDa subunit a1-like [K02154]
Vha100-1 (120898625): V-type proton ATPase 116 kDa subunit a1 isoform X1 [K02154]
120903467: V-type proton ATPase 21 kDa proteolipid subunit-like [K03661]
Vha16-1 (120904995): V-type proton ATPase 16 kDa proteolipid subunit [K02155]
120893906: V-type proton ATPase subunit d-like [K02146]
120906102: V-type proton ATPase subunit d [K02146]
120895323: V-type proton ATPase subunit e 2-like [K02153]
VhaAC45 (120908639): V-type proton ATPase subunit S1 [K03662]
Rbcn-3A (120899844): dmX-like protein 2 isoform X1 [K24155]
rogdi (120894200): protein rogdi isoform X1 [K24628]
Rbcn-3B (120903272): WD repeat-containing protein 7 isoform X1 [K24738]
mtd (120896066): serine-rich adhesin for platelets isoform X1 [K25442]
120899974: lysosome-associated membrane glycoprotein 1-like [K06528]
120903033: uncharacterized protein LOC120903033 [K28774]
120894512: 23 kDa integral membrane protein-like isoform X1 [K06497]
120900018: CD63 antigen-like [K06497]
120900731: CD63 antigen-like [K06497]
120900732: CD63 antigen [K06497]
Vamp7 (120905806): vesicle-associated membrane protein 7 [K08515]
Arl8 (120894700): ADP-ribosylation factor-like protein 8 [K07955]
Vps11 (120893934): vacuolar protein sorting-associated protein 11 homolog [K20179]
Vps16A (120906119): vacuolar protein sorting-associated protein 16 homolog [K20180]
dor (120906260): vacuolar protein sorting-associated protein 18 homolog [K20181]
car (120893848): vacuolar protein sorting-associated protein 33A [K20182]
Vps39 (120893796): vam6/Vps39-like protein [K20183]
120899581: vacuolar protein sorting-associated protein 41 homolog [K20184]
120894590: kxDL motif-containing protein CG10681 [K20818]
BORCS5 (120903536): BLOC-1-related complex subunit 5 isoform X1 [K20819]
BORCS6 (120902794): BLOC-1-related complex subunit 6 [K20820]
BORCS7 (120901649): BLOC-1-related complex subunit 7 [K20821]
120903029: BLOC-1-related complex subunit 8 homolog [K20822]
Tor (120901989): serine/threonine-protein kinase Tor [K07203; EC 2.7.11.1]
raptor (120899917): LOW QUALITY PROTEIN: regulatory-associated protein of mTOR [K07204]
Lst8 (120905698): protein LST8 homolog [K08266]
Tti1 (120907487): TELO2-interacting protein 1 homolog [K20403]
RagA-B (120893602): ras-related GTP-binding protein A [K16185]
RagC-D (120898539): ras-related GTP-binding protein C [K16186]
Lamtor1 (120902556): uncharacterized protein LOC120902556 [K20397]
Lamtor2 (120905106): ragulator complex protein LAMTOR2 homolog [K20398]
Lamtor3 (120905711): ragulator complex protein LAMTOR3 homolog [K04370]
Lamtor4 (120894869): ragulator complex protein LAMTOR4 homolog [K20399]
120896497: uncharacterized protein LOC120896497 [K16344]
120898215: uncharacterized protein LOC120898215 [K16344]
120904728: MTOR-associated protein MEAK7 [K27947]
anchor (120894065): integral membrane protein GPR155 [K28455]
FIG4 (120898520): polyphosphoinositide phosphatase [K22913; EC 3.1.3.-]
fab1 (120893254): putative 1-phosphatidylinositol 3-phosphate 5-kinase [K00921; EC 2.7.1.150]
Hgsnat (120896592): heparan-alpha-glucosaminide N-acetyltransferase [K10532; EC 2.3.1.78]
120908673: mucolipin-3-like [K04994]
Mvl (120901741): protein Malvolio isoform X1 [K21398]
120901389: major facilitator superfamily domain-containing protein 8-like isoform X1 [K12307]
120901391: major facilitator superfamily domain-containing protein 8-like [K12307]
ClC-b (120893200): H(+)/Cl(-) exchange transporter 7 isoform X1 [K05016]
120906561: osteopetrosis-associated transmembrane protein 1 [K23863]
120898423: patched domain-containing protein 3-like [K12385]
Npc1a (120904889): NPC intracellular cholesterol transporter 1 isoform X1 [K12385]
Npc1b (120906471): NPC intracellular cholesterol transporter 1 homolog 1b [K12385]
120894636: NPC intracellular cholesterol transporter 2 homolog a-like [K13443]
120895284: uncharacterized protein LOC120895284 [K13443]
120895285: uncharacterized protein LOC120895285 [K13443]
Npc2b (120896018): NPC intracellular cholesterol transporter 2 homolog a [K13443]
Npc2f (120896605): NPC intracellular cholesterol transporter 2 [K13443]
120896606: NPC intracellular cholesterol transporter 2-like [K13443]
120897662: NPC intracellular cholesterol transporter 2-like [K13443]
120897663: uncharacterized protein LOC120897663 [K13443]
120897746: uncharacterized protein LOC120897746 [K13443]
Npc2a (120902460): NPC intracellular cholesterol transporter 2 homolog a [K13443]
120904246: MD-2-related lipid-recognition protein-like [K13443]
120908835: NPC intracellular cholesterol transporter 2-like [K13443]
120901825: ATP-binding cassette sub-family A member 5-like [K05648]
Vps13 (120898222): vacuolar protein sorting-associated protein 13 isoform X1 [K19525]
Osbp (120904455): oxysterol-binding protein 2 isoform X1 [K20456]
120895821: oxysterol-binding protein-related protein 2 isoform X1 [K20174]
Ent2 (120896408): equilibrative nucleoside transporter 1 isoform X1 [K15014]
Ent1 (120902472): equilibrative nucleoside transporter 1 [K15014]
path (120898538): proton-coupled amino acid transporter-like protein pathetic isoform X1 [K14209]
120899555: proton-coupled amino acid transporter-like protein pathetic [K14209]
120899556: proton-coupled amino acid transporter-like protein CG1139 [K14209]
120900400: proton-coupled amino acid transporter-like protein pathetic isoform X1 [K14209]
120901359: proton-coupled amino acid transporter-like protein CG1139 [K14209]
120901651: proton-coupled amino acid transporter-like protein CG1139 [K14209]
120904552: proton-coupled amino acid transporter-like protein CG1139 isoform X1 [K14209]
120904984: proton-coupled amino acid transporter-like protein CG1139 [K14209]
120906483: proton-coupled amino acid transporter 2-like [K14209]
120906587: proton-coupled amino acid transporter-like protein CG1139 isoform X1 [K14209]
120908524: cystinosin homolog [K12386]
120908525: cystinosin homolog [K12386]
Picot (120900278): putative inorganic phosphate cotransporter isoform X1 [K12301]
120894631: cathepsin B-like [K01363; EC 3.4.22.1]
CtsB (120900534): cathepsin B [K01363; EC 3.4.22.1]
120900540: cathepsin B-like [K01363; EC 3.4.22.1]
120898037: lysosomal aspartic protease [K01379; EC 3.4.23.5]
120904201: procathepsin L-like [K01365; EC 3.4.22.15]
120898092: cathepsin O-like [K01374; EC 3.4.22.42]
120898878: beta-galactosidase-like [K12309; EC 3.2.1.23]
120901925: beta-galactosidase-like isoform X1 [K12309; EC 3.2.1.23]
120901943: beta-galactosidase-like [K12309; EC 3.2.1.23]
120896393: lysosomal alpha-glucosidase-like [K12316; EC 3.2.1.20]
120903887: lysosomal acid glucosylceramidase [K01201; EC 3.2.1.45]
120902926: alpha-L-iduronidase isoform X1 [K01217; EC 3.2.1.76]
120897024: alpha-N-acetylgalactosaminidase [K01204; EC 3.2.1.49]
120900627: alpha-N-acetylgalactosaminidase [K01204; EC 3.2.1.49]
Naglu (120901003): alpha-N-acetylglucosaminidase isoform X1 [K01205; EC 3.2.1.50]
120900988: beta-glucuronidase isoform X1 [K01195; EC 3.2.1.31]
Fuca (120894414): putative alpha-L-fucosidase [K01206; EC 3.2.1.51]
Hexo2 (120897845): chitooligosaccharidolytic beta-N-acetylglucosaminidase [K12373; EC 3.2.1.52]
120903099: beta-hexosaminidase subunit beta-like [K12373; EC 3.2.1.52]
Hexo1 (120908856): LOW QUALITY PROTEIN: chitooligosaccharidolytic beta-N-acetylglucosaminidase [K12373; EC 3.2.1.52]
beta-Man (120906358): beta-mannosidase [K01192; EC 3.2.1.25]
120900506: lysosomal alpha-mannosidase-like [K12311; EC 3.2.1.24]
120902921: lysosomal alpha-mannosidase-like isoform X1 [K12311; EC 3.2.1.24]
120904319: lysosomal alpha-mannosidase-like [K12311; EC 3.2.1.24]
120902874: hyaluronidase Tab y 2.0101-like [K01197; EC 3.2.1.35]
120899659: arylsulfatase B isoform X1 [K01135; EC 3.1.6.12]
120902632: arylsulfatase B-like isoform X1 [K01135; EC 3.1.6.12]
120903652: arylsulfatase B-like isoform X1 [K01135; EC 3.1.6.12]
120895838: N-acetylglucosamine-6-sulfatase-like [K01137; EC 3.1.6.14]
Ids (120906700): iduronate 2-sulfatase [K01136; EC 3.1.6.13]
Sgsh (120893958): N-sulphoglucosamine sulphohydrolase [K01565; EC 3.10.1.1]
120893830: lipase 3-like [K01052; EC 3.1.1.13]
120894139: lipase 3-like [K01052; EC 3.1.1.13]
120894381: lipase 3-like [K01052; EC 3.1.1.13]
120897952: lipase 1-like [K01052; EC 3.1.1.13]
120903742: lipase 3-like [K01052; EC 3.1.1.13]
120906127: lipase 3-like [K01052; EC 3.1.1.13]
120906136: lipase 3-like [K01052; EC 3.1.1.13]
120903035: phospholipase A2 group XV-like [K06129; EC 3.1.1.5]
DNaseII (120903834): deoxyribonuclease-2-alpha [K01158; EC 3.1.22.1]
120896378: lysosomal acid phosphatase [K14410; EC 3.1.3.2]
Acph-1 (120904756): prostatic acid phosphatase [K14410; EC 3.1.3.2]
120894486: sphingomyelin phosphodiesterase-like [K12350; EC 3.1.4.12]
120899791: sphingomyelin phosphodiesterase-like [K12350; EC 3.1.4.12]
120900452: sphingomyelin phosphodiesterase isoform X1 [K12350; EC 3.1.4.12]
120903990: sphingomyelin phosphodiesterase 1-like [K12350; EC 3.1.4.12]
120903793: putative N(4)-(beta-N-acetylglucosaminyl)-L-asparaginase CG1827 [K01444; EC 3.5.1.26]
Sap-r (120906818): uncharacterized protein LOC120906818 isoform X1 [K12382]
Ppt1 (120901100): palmitoyl-protein thioesterase 1 isoform X1 [K01074; EC 3.1.2.22]
Ppt2 (120903929): lysosomal thioesterase PPT2 homolog [K01074; EC 3.1.2.22]
120905104: lipopolysaccharide-induced tumor necrosis factor-alpha factor-like
120905105: lipopolysaccharide-induced tumor necrosis factor-alpha factor homolog
120905107: lipopolysaccharide-induced tumor necrosis factor-alpha factor homolog isoform X1
120905108: lipopolysaccharide-induced tumor necrosis factor-alpha factor homolog
